L-threonine biosynthesis in Streptomyces tsukubensis

Class: Amino-acid biosynthesis. Proteins placed by automatic annotation (unreviewed entries).

Sub-pathway: L-threonine from L-aspartate
Step 1 of 5: aspartate kinase (EC 2.7.2.4). Genes: B1H18_09225 (A0A1V4AC55)
  L-aspartate + ATP = 4-phospho-L-aspartate + ADP [RHEA:23776]
Step 2 of 5: aspartate-semialdehyde dehydrogenase (EC 1.2.1.11). Genes: asd (B1H18_10195, A0A1V4AAS7), asd (B1H18_09230, A0A1V4AB06), asd (B1H18_10020, A0A1V4AD10)
  L-aspartate 4-semialdehyde + phosphate + NADP(+) = 4-phospho-L-aspartate + NADPH + H(+) [RHEA:24284]
Step 3 of 5: homoserine dehydrogenase (EC 1.1.1.3). Genes: B1H18_31450 (A0A1V3ZZQ0)
  L-homoserine + NAD(+) = L-aspartate 4-semialdehyde + NADH + H(+) [RHEA:15757]
  L-homoserine + NADP(+) = L-aspartate 4-semialdehyde + NADPH + H(+) [RHEA:15761]
Step 4 of 5: homoserine kinase (EC 2.7.1.39). Genes: thrB (B1H18_31460, A0A1V4A0V8)
  L-homoserine + ATP = O-phospho-L-homoserine + ADP + H(+) [RHEA:13985]
Step 5 of 5: threonine synthase (EC 4.2.3.1). Genes: B1H18_31455 (A0A1V4A0B3)
  O-phospho-L-homoserine + H2O = L-threonine + phosphate [RHEA:10840]
